AGORA2 Haemophilus haemolyticus HK386: Biotin metabolism
Organism: Haemophilus haemolyticus HK386
15 reactions and 9 genes.
Reactions are grouped by the subsystem they have in other AGORA2 strains.

1. 8-amino-7-oxononanoate synthase, EC 2.3.1.47
   L-alanine + H+ + Pimeloyl-CoA ⇌ 8-Amino-7-oxononanoate + CO2 + CoA  (cytoplasm)

2. adenosylmethionine-8-amino-7-oxononanoate transaminase, EC 2.6.1.62
   8-Amino-7-oxononanoate + S-Adenosyl-L-methionine ⇌ S-Adenosyl-4-methylthio-2-oxobutanoate + 7,8-Diaminononanoate  (cytoplasm)
   Genes: 1095742.3.556.peg

3. dethiobiotin synthase, EC 6.3.3.3
   ATP + CO2 + 7,8-Diaminononanoate → ADP + Dethiobiotin + 3 H+ + phosphate  (cytoplasm)
   Genes: 1095742.3.503.peg or 1095742.3.552.peg

4. Biotin synthase, EC 2.8.1.6
   S-Adenosyl-L-methionine + Dethiobiotin + Sulfur → Biotin + 5-Deoxyadenosine + H+ + L-methionine  (cytoplasm)
   Genes: 1095742.3.1575.peg

5. biotin-carboxyl-carrier-protein:carbon-dioxide ligase (ADP-forming)
   Holocarboxylase (biotin covalent bound to Lys residue of apoC) + ATP + Bicarbonate → ADP + Carboxybiotin-carboxyl-carrier protein + H+ + phosphate  (cytoplasm)
   Genes: (unknown gene and HMPREF1053_RS00850 and HMPREF1053_RS00675 and HMPREF1053_RS00855) or WP_005645502.1

6. Malonyl-CoA methyltransferase BioC, EC 2.1.1.197
   S-Adenosyl-L-methionine + Malonyl-CoA → S-Adenosyl-L-homocysteine + Malonyl-CoA methyl ester  (cytoplasm)

7. Malonyl-CoA condensation catalyzed by FabH
   H+ + Malonyl-[acyl-carrier protein] + Malonyl-CoA methyl ester → 3-ketoglutaryl-ACP methyl ester + CO2 + CoA  (cytoplasm)

8. 3-ketoacyl-ACP-reductase (FabG)
   3-ketoglutaryl-ACP methyl ester + H+ + NADPH → 3-hydroxyglutaryl-ACP methyl ester + NADP+  (cytoplasm)

9. 3-hydroxyacyl-ACP-dehydratase (FabZ)
   3-hydroxyglutaryl-ACP methyl ester → Enoylglutaryl-ACP methyl ester + H2O  (cytoplasm)

10. Enoyl-ACP-reductase (FabI)
   Enoylglutaryl-ACP methyl ester + H+ + NADPH → Glutaryl-ACP methyl ester + NADP+  (cytoplasm)

11. Glutaryl-ACP condensation catalyzed by FabB or FabF
   Glutaryl-ACP methyl ester + H+ + Malonyl-[acyl-carrier protein] → 3-ketopimeloyl-ACP methyl ester + acyl carrier protein + CO2  (cytoplasm)

12. 3-ketoacyl-ACP-reductase (FabG)
   3-ketopimeloyl-ACP methyl ester + H+ + NADPH → 3-hydroxypimeloyl-ACP methyl ester + NADP+  (cytoplasm)

13. 3-hydroxyacyl-ACP-dehydratase (FabZ)
   3-hydroxypimeloyl-ACP methyl ester → Enoylpimeloyl-ACP methyl ester + H2O  (cytoplasm)

14. Enoyl-ACP-reductase (FabI)
   Enoylpimeloyl-ACP methyl ester + H+ + NADPH → NADP+ + Pimeloyl-ACP methyl ester  (cytoplasm)

15. Cleavage of ester from pimeloyl-ACP methyl ester (BioH), EC 3.1.1.85
   H2O + Pimeloyl-ACP methyl ester → H+ + methanol + Pimeloyl-ACP  (cytoplasm)
   Genes: 1095742.3.554_7.peg